Organism: Trinickia violacea. Proteins placed by automatic annotation (unreviewed entries).

Sub-pathway: isopentenyl diphosphate from 1-deoxy-D-xylulose 5-phosphate
Step 1 of 6: 1-deoxy-D-xylulose-5-phosphate reductoisomerase (EC 1.1.1.267). Genes: dxr (FAZ95_09130, A0A4P8IQW7)
  2-C-methyl-D-erythritol 4-phosphate + NADP(+) = 1-deoxy-D-xylulose 5-phosphate + NADPH + H(+) [RHEA:13717]
Step 2 of 6: 2-C-methyl-D-erythritol 4-phosphate cytidylyltransferase (EC 2.7.7.60). Genes: ispD (FAZ95_11405, A0A4P8IP71)
  2-C-methyl-D-erythritol 4-phosphate + CTP + H(+) = 4-CDP-2-C-methyl-D-erythritol + diphosphate [RHEA:13429]
Step 3 of 6: 4-(cytidine 5'-diphospho)-2-C-methyl-D-erythritol kinase (EC 2.7.1.148). Genes: ispE (FAZ95_02405, A0A4V1EGW0)
  4-CDP-2-C-methyl-D-erythritol + ATP = 4-CDP-2-C-methyl-D-erythritol 2-phosphate + ADP + H(+) [RHEA:18437]
Step 4 of 6: 2-C-methyl-D-erythritol 2,4-cyclodiphosphate synthase (EC 4.6.1.12). Genes: ispF (FAZ95_11400, A0A4P8IN43)
  4-CDP-2-C-methyl-D-erythritol 2-phosphate = 2-C-methyl-D-erythritol 2,4-cyclic diphosphate + CMP [RHEA:23864]
Step 5 of 6: (E)-4-hydroxy-3-methylbut-2-enyl-diphosphate synthase (flavodoxin) (EC 1.17.7.3). Genes: ispG (FAZ95_09965, A0A4P8IKS7)
  (2E)-4-hydroxy-3-methylbut-2-enyl diphosphate + oxidized [flavodoxin] + H2O + 2 H(+) = 2-C-methyl-D-erythritol 2,4-cyclic diphosphate + reduced [flavodoxin] [RHEA:43604]
Step 6 of 6: 4-hydroxy-3-methylbut-2-enyl diphosphate reductase (EC 1.17.7.4). Genes: ispH (FAZ95_04460, A0A4P8IRH8), ispH (FAZ95_23880, A0A4P8IXI3)
  isopentenyl diphosphate + 2 oxidized [2Fe-2S]-[ferredoxin] + H2O = (2E)-4-hydroxy-3-methylbut-2-enyl diphosphate + 2 reduced [2Fe-2S]-[ferredoxin] + 2 H(+) [RHEA:24488]
  dimethylallyl diphosphate + 2 oxidized [2Fe-2S]-[ferredoxin] + H2O = (2E)-4-hydroxy-3-methylbut-2-enyl diphosphate + 2 reduced [2Fe-2S]-[ferredoxin] + 2 H(+) [RHEA:24825]

Pathway: isopentenyl diphosphate biosynthesis via DXP pathway (isoprenoid biosynthesis) in Trinickia violacea.
